Organism: Oropetium thomaeum
Source: MapMan bin assignment (PLAZA 5.0)

Genes assigned to this bin (4):
Ot_Chr9_g02176, Ot_Chr1_g19357, Ot_Chr2_g15707, Ot_Chr1_g18369

MapMan bin: Coenzyme metabolism > prenylquinone biosynthesis > 4-hydroxybenzoate biosynthesis > p-coumarate:CoA ligase (4CL)
Identifier: 7.8.1.1
Parent bin: Coenzyme metabolism > prenylquinone biosynthesis > 4-hydroxybenzoate biosynthesis
